Multi-process regulation > Programmed Cell Death (PCD) system > LSD-interacting PCD regulatory protein (GILP)
Malus domestica, MapMan bin assignment (PLAZA 5.0)

Identifier: 27.2.2
Parent bin: Multi-process regulation > Programmed Cell Death (PCD) system

Genes assigned to this bin (2):
- MD13G1126300
- MD16G1126800
